MapMan bin: Protein biosynthesis > ribosome biogenesis > large ribosomal subunit (LSU) > LSU proteome > component RPL13a
Species: Zea mays
Database: MapMan bin assignment (PLAZA 5.0)
Identifier: 17.1.2.1.14
Parent bin: Protein biosynthesis > ribosome biogenesis > large ribosomal subunit (LSU) > LSU proteome

Genes assigned to this bin (2):
- LOC100191912 (60S ribosomal protein L13a-like)
- LOC100283655 (60S ribosomal protein L13a)
